Protein export - Moraxella bovis
KEGG pathway mboi03060
Organism: Moraxella bovis (Prokaryotes > Bacteria > other Gammaproteobacteria > Moraxella)
Genes are placed on KEGG's reference pathway by orthology. The organism may not use every step.
Class: Genetic Information Processing > Folding, sorting and degradation

Genes:
DQF64_13430: preprotein translocase subunit SecY [K03076]
DQF64_10910: preprotein translocase subunit SecE [K03073]
DQF64_00930: preprotein translocase subunit SecG [K03075]
secD (DQF64_09450): protein translocase subunit SecD [K03072]
secF (DQF64_09455): protein translocase subunit SecF [K03074]
yajC (DQF64_09445): preprotein translocase subunit YajC [K03210]
DQF64_14395: membrane protein insertase YidC [K03217]
DQF64_00080: preprotein translocase subunit SecA [K03070; EC 7.4.2.8]
DQF64_03595: protein-export chaperone SecB [K03071]
DQF64_05895: signal recognition particle protein [K03106; EC 3.6.5.4]
ffs (DQF64_03700): signal recognition particle sRNA small type [K01983]
DQF64_09535: signal recognition particle-docking protein FtsY [K03110]
DQF64_00840: Sec-independent protein translocase subunit TatA [K03116]
DQF64_00845: preprotein translocase subunit TatA [K03117]
tatC (DQF64_00850): twin-arginine translocase subunit TatC [K03118]
lepB (DQF64_00890): signal peptidase I [K03100; EC 3.4.21.89]
DQF64_02705: lipoprotein signal peptidase [K03101; EC 3.4.23.36]
